One subsystem of Alcaligenes sp. CHO6 (Dengtongchu/Genome-metabolic-model), a genome-scale metabolic model of Alcaligenes sp. CHO6: 18 reactions and 20 genes.
The model file names no subsystems; reactions are grouped by the subsystem or pathway that their identifiers have in BiGG, VMH, KEGG or MetaCyc, so a group may be only a fragment of its pathway.

1. 3-sulfino-alanine transaminase (irreversible), EC 2.6.1.1
   3-Sulfino-L-alanine + 2-Oxoglutarate + H+ <-> 3-Sulfinopyruvate + L-Glutamate  (cytosol)
   MetaNetX MNXR94980

2. Alanyl aminopeptidase (cys-gly), EC 3.4.11.1, 3.4.11.2, 3.4.11.23, 3.4.13.-, 3.4.13.18
   Cys Gly + H2O -> L-Cysteine + Glycine  (cytosol)
   Genes: WP_003800929.1 or WP_003802858.1 or WP_059317597.1 or WP_301607217.1
   Rhea 28783, 28784; KEGG R00899; MetaNetX MNXR95828

3. Cysteine Desulfhydrase, EC 4.4.1.1, 4.4.1.28, 4.4.1.8
   L-Cysteine + H2O -> Hydrogen sulfide + Ammonium + Pyruvate  (cytosol)
   Genes: WP_003801555.1
   Rhea 24931, 24932; KEGG R00782; MetaNetX MNXR96994

4. Cysteine synthase, EC 2.5.1.47, 2.5.1.65
   O-Acetyl-L-serine + Hydrogen sulfide -> Acetate + L-Cysteine + H+  (cytosol)
   Genes: WP_059317569.1 or WP_240208564.1 or WP_336579324.1
   Rhea 14829, 14830; KEGG R00897; MetaNetX MNXR97007

5. Cysteine desulfurase
   L-Cysteine <-> L-Alanine + Sulfur  (cytosol)
   Genes: WP_301607217.1
   MetaNetX MNXR138195

6. Cysteine transaminase, EC 2.6.1.1, 2.6.1.3
   2-Oxoglutarate + L-Cysteine -> L-Glutamate + Mercaptopyruvate  (cytosol)
   Genes: WP_240209151.1
   Rhea 17441, 17442; KEGG R00895, R00896; MetaNetX MNXR96990

7. 3-mercaptopyruvate sulfurtransferase, EC 2.8.1.2
   Hydrogen cyanide + Mercaptopyruvate -> H+ + Pyruvate + Thiocyanate  (cytosol)
   Genes: WP_336580153.1
   Rhea 21740, 21741; KEGG R03106; MetaNetX MNXR138585

8. Cysteine synthase, EC 2.5.1.47, 2.5.1.65
   O-Acetyl-L-serine + Hydrogen sulfide -> Acetate + L-Cysteine + H+  (cytosol)
   Genes: WP_059317569.1
   Rhea 14829, 14830; KEGG R00897; MetaNetX MNXR97007

9. ASPA2
   3-Sulfino-L-alanine + 2-Oxoglutarate + H+ -> 3-Sulfinopyruvate + L-Glutamate  (cytosol)
   Genes: WP_240209151.1

10. Sulfate adenyltransferase, EC 2.7.7.4
   ATP + GTP + H2O + Sulfate -> Adenosine 5'-phosphosulfate + GDP + Phosphate + Diphosphate  (cytosol)
   Genes: WP_336580143.1
   MetaNetX MNXR104241

11. Adenylyl-sulfate kinase, EC 2.7.1.25
   Adenosine 5'-phosphosulfate + ATP -> ADP + H+ + 3'-Phosphoadenylyl sulfate  (cytosol)
   Genes: WP_336580143.1
   Rhea 24152, 24153; KEGG R00509; MetaNetX MNXR95159

12. Phosphoadenylyl-sulfate reductase (thioredoxin), EC 1.8.4.8
   3'-Phosphoadenylyl sulfate + Reduced thioredoxin -> 2 H+ + Adenosine 3',5'-bisphosphate + Sulfite + Oxidized thioredoxin  (cytosol)
   Genes: WP_003799275.1 or WP_003801880.1 or WP_039943056.1 or WP_336580144.1 or (WP_003799275.1 and WP_336580144.1)
   KEGG R02021; MetaNetX MNXR102376

13. Sulfite reductase (NADPH2), EC 1.8.1.2
   5 H+ + 3 NADPH + Sulfite -> 3 H2O + Hydrogen sulfide + 3 NADP+  (cytosol)
   Genes: WP_059318603.1 or WP_336579785.1
   Rhea 13801, 13802; KEGG R00858; MetaNetX MNXR104650

14. Phosphoadenylyl-sulfate reductase (glutaredoxin), EC 1.8.4.8
   Glutaredoxin (reduced) + 3'-Phosphoadenylyl sulfate -> Glutaredoxin (oxidized) + 2 H+ + Adenosine 3',5'-bisphosphate + Sulfite  (cytosol)
   Genes: WP_003802150.1 or WP_003804985.1 or (WP_003802150.1 and WP_336580144.1)
   MetaNetX MNXR102377

15. Serine O-acetyltransferase, EC 2.3.1.30
   Acetyl-CoA + L-Serine <-> O-Acetyl-L-serine + CoA  (cytosol)
   Genes: WP_336579325.1
   Rhea 24560, 24561; KEGG R00586; MetaNetX MNXR104275

16. Cysteine synthase  Thiosulfate, EC 2.5.1.47, 2.5.1.49, 4.2.99.8
   O-Acetyl-L-serine + Reduced thioredoxin + Thiosulfate -> Acetate + L-Cysteine + H+ + Sulfite + Oxidized thioredoxin  (cytosol)
   Genes: WP_059317569.1
   KEGG R04859; MetaNetX MNXR95636

17. O-acetyl-L-serine sulfhydrylase, EC 2.5.1.47
   O-Acetyl-L-serine + Thiosulfate -> Acetate + S-Sulfo-L-cysteine  (cytosol)
   Genes: WP_059317569.1 or WP_240208564.1
   Rhea 30891, 30892; KEGG R03132; MetaNetX MNXR95415

18. S-sulfo-L-cysteine sulfite lyase
   2 Reduced glutathione + S-Sulfo-L-cysteine -> L-Cysteine + Oxidized glutathione + H+ + Sulfite  (cytosol)
   MetaNetX MNXR104299

Subsystem: Cysteine Metabolism